One subsystem of AGORA2 Enterococcus saccharolyticus 30 1, a genome-scale metabolic model of Enterococcus saccharolyticus 30 1, version 2.01: 19 reactions and 38 genes.

1. Hexosaminidase, EC 3.2.1.52
   N,N-diacetylchitobiose + H2O <=> 2 N-acetyl-D-glucosamine  (cytosol)
   Genes: HMPREF9478_RS04720 or WP_005470894.1 or HMPREF9478_RS03075
   MetaNetX MNXR5635

2. N-Acetylglucosamine Kinase, EC 2.7.1.59
   N-acetyl-D-glucosamine + ATP => N-acetyl-D-glucosamine 6-phosphate(2-) + ADP + H+  (cytosol)
   Rhea 17420; KEGG R01201; MetaNetX MNXR95249

3. Phosphoacetylglucosamine Mutase, EC 5.4.2.3
   N-acetyl-D-glucosamine 6-phosphate(2-) <=> N-Acetyl-D-glucosamine 1-phosphate  (cytosol)
   Genes: WP_003128698.1 or HMPREF9478_RS01155 or WP_005470022.1
   MetaNetX MNXR95250

4. UDP-N-Acetylglucosamine Diphosphorylase, EC 2.7.7.23
   N-Acetyl-D-glucosamine 1-phosphate + H+ + UTP => Diphosphate + UDP-N-acetyl-alpha-D-glucosamine(2-)  (cytosol)
   Genes: 742813.4.24_5_4.peg
   MetaNetX MNXR105033

5. UDP-N-acetylglucosamine 2-epimerase, EC 5.1.3.14
   UDP-N-acetyl-alpha-D-glucosamine(2-) <=> UDP-N-acetyl-D-mannosamine  (cytosol)
   Genes: WP_005470980.1 or WP_005472518.1 or HMPREF9478_RS04965 or HMPREF9478_RS11190
   MetaNetX MNXR55976

6. beta-1,4-N-acetylmannosaminyltransferase, EC 2.4.1.187
   UDP-N-acetyl-D-mannosamine + Undecaprenyl diphospho N-acetyl-glucosamine <=> N-Acetyl-beta-D-mannosaminyl-1,4-N-acetyl-D- glucosaminyldiphosphoundecaprenol + H+ + UDP  (cytosol)
   Genes: HMPREF9478_RS10000
   MetaNetX MNXR71097

7. UDP-N-acetyl-D-glucosamine 2-epimerase (Hydrolysis), EC 3.2.1.183, 5.1.3.14, 5.1.3.7
   H2O + UDP-N-acetyl-alpha-D-glucosamine(2-) <=> N-acetyl-D-mannosamine + H+ + UDP  (cytosol)
   Genes: WP_005472518.1 or WP_005470980.1 or HMPREF9478_RS04965 or HMPREF9478_RS11190
   KEGG R00414; MetaNetX MNXR105025

8. N-acetylneuraminate synthase, EC 2.5.1.56, 4.1.3.19
   N-acetyl-D-mannosamine + H2O + Phosphoenolpyruvate => N-acetylneuraminate + phosphate  (cytosol)
   Genes: WP_003128403.1
   MetaNetX MNXR26433

9. N-Acetyl-D-Mannosamine Kinase, EC 2.7.1.60
   N-acetyl-D-mannosamine + ATP => N-acetyl-D-mannosamine 6-phosphate(2-) + ADP + H+  (cytosol)
   Genes: HMPREF9478_RS08210 or HMPREF9478_RS10865 or HMPREF9478_RS12215 or WP_003127596.1 or HMPREF9478_RS00935
   Rhea 25256; KEGG R02705; MetaNetX MNXR95805

10. N-Acetylneuraminate 9-Phosphate Pyruvate-Lyase (Pyruvate-Phosphorylating), EC 2.5.1.57
   N-acetyl-D-mannosamine 6-phosphate(2-) + H2O + Phosphoenolpyruvate => N-Acetylneuraminate 9-phosphate + phosphate  (cytosol)
   Genes: WP_003128403.1
   MetaNetX MNXR95288

11. N-acetylmannosamine 6-phosphate epimerase, EC 5.1.3.9
   N-acetyl-D-mannosamine 6-phosphate(2-) <=> N-acetyl-D-glucosamine 6-phosphate(2-)  (cytosol)
   Genes: HMPREF9478_RS11370 or WP_003127257.1
   MetaNetX MNXR81674

12. N-Acetylglucosamine-6-Phosphate Deacetylase, EC 3.5.1.25
   N-acetyl-D-glucosamine 6-phosphate(2-) + H2O => Acetate + D-Glucosamine 6-phosphate  (cytosol)
   Genes: WP_005472479.1 or HMPREF9478_RS11055
   Rhea 22939; KEGG R02059; MetaNetX MNXR95528

13. Glucosamine-6-Phosphate Deaminase, EC 3.5.99.6
   D-Glucosamine 6-phosphate + H2O => D-Fructose 6-phosphate + Ammonium  (cytosol)
   Genes: HMPREF9478_RS07270 or WP_003127396.1 or HMPREF9478_RS01000
   Rhea 12175; KEGG R00765; MetaNetX MNXR99905

14. Glutamine-Fructose-6-Phosphate Transaminase, EC 2.6.1.16
   D-Fructose 6-phosphate + L-glutamine => D-Glucosamine 6-phosphate + L-glutamate  (cytosol)
   Genes: 742813.4.1353.peg or 742813.4.600.peg
   MetaNetX MNXR100107

15. UDP-N-Acetylglucosamine 4-Epimerase, EC 5.1.3.7
   UDP-N-acetyl-alpha-D-glucosamine(2-) <=> UDP-N-acetyl-D-galactosamine(2-)  (cytosol)
   Genes: HMPREF9478_RS10025 or HMPREF9478_RS09745 or WP_005470975.1
   MetaNetX MNXR55978

16. UDP-N-acetylglucosamine 1-carboxyvinyltransferase (EC 2.5.1.7)
   Phosphoenolpyruvate + UDP-N-acetyl-alpha-D-glucosamine(2-) <=> phosphate + UDP-N-acetyl-3-O-(1-carboxyvinyl)-D-glucosamine  (cytosol)
   Genes: WP_005471639.1 or HMPREF9478_RS07235 or HMPREF9478_RS08195 or WP_003127592.1
   MetaNetX MNXR55980

17. CDPglucose 4,6-hydro-lyase, EC 4.2.1.45
   CDPglucose => CDP-4-dehydro-6-deoxy-D-glucose + H2O  (cytosol)
   Genes: HMPREF9478_RS03820 or WP_003125719.1
   MetaNetX MNXR15051

18. UDPglucosamine 4-epimerase
   UDP-glucosamine <=> UDP-galactosamine  (cytosol)
   Genes: WP_005470975.1 or HMPREF9478_RS09745 or HMPREF9478_RS10025

19. UDPgalactopyranose mutase, EC 5.4.99.9
   UDP-D-galactose(2-) => UDP-D-galacto-1,4-furanose  (cytosol)
   Genes: WP_005471813.1 or HMPREF9478_RS08035
   MetaNetX MNXR55999

Subsystem: Aminosugar metabolism